Organism: Leucobacter triazinivorans JW-1, genome GCF_004208635.1 (Actinomycetota); 3 of 8 orthologous groups of one pathway present.

- CysJ, Sulfite reductase alpha subunit (flavoprotein) (COG0369; EC 1.8.1.2): EVS81_RS03525 (WP_130109160.1, 152 aa), EVS81_RS04940 (WP_130109398.1, 543 aa), EVS81_RS10785 (WP_130110388.1, 985 aa)
- CysE, Serine acetyltransferase (COG1045; EC 2.3.1.30): EVS81_RS13075 (WP_130110759.1, 189 aa)
- CysK, Cysteine synthase (COG0031; EC 2.5.1.47): EVS81_RS13080 (WP_130110760.1, 311 aa)
Not found in this genome: CysN (COG2895), MET3 (COG2046), CysC (COG0529), CysH (COG0175), CysI (COG0155)

Pathway or system: Cysteine biosynthesis.
